Organism: Stappia taiwanensis. Proteins placed by automatic annotation (unreviewed entries).

Sub-pathway: pyridoxine 5'-phosphate from D-erythrose 4-phosphate
Step 4 of 5: 4-hydroxythreonine-4-phosphate dehydrogenase (EC 1.1.1.262). Genes: pdxA (H1W37_08280, A0A838XX76)
  4-(phosphooxy)-L-threonine + NAD(+) = 3-amino-2-oxopropyl phosphate + CO2 + NADH [RHEA:32275]
Step 5 of 5: pyridoxine 5'-phosphate synthase (EC 2.6.99.2). Genes: pdxJ (H1W37_00900, A0A838XJ90)
  3-amino-2-oxopropyl phosphate + 1-deoxy-D-xylulose 5-phosphate = pyridoxine 5'-phosphate + phosphate + 2 H2O + H(+) [RHEA:15265]

Pathway: pyridoxine 5'-phosphate biosynthesis (cofactor biosynthesis) in Stappia taiwanensis.
